# Lipid metabolism > lipid droplet-associated activities > peroxygenase (CALEOSIN/CLO/PXG)

Organism: Gossypium hirsutum
Source: MapMan bin assignment (PLAZA 5.0)

Genes assigned to this bin (21):
- Gohir.A01G147800
- Gohir.A04G142400
- Gohir.A09G056200
- Gohir.A09G058900
- Gohir.A09G059200
- Gohir.A09G059300
- Gohir.A09G059400
- Gohir.A10G108700
- Gohir.A10G108800
- Gohir.A12G151600
- Gohir.D01G140820
- Gohir.D01G140900
- Gohir.D04G185700
- Gohir.D05G300150
- Gohir.D09G055400
- Gohir.D09G058500
- Gohir.D09G058600
- Gohir.D09G058700
- Gohir.D10G159000
- Gohir.D10G159100
- Gohir.D12G155200

Identifier: 5.9.3
Parent bin: Lipid metabolism > lipid droplet-associated activities
